AMP biosynthesis via salvage pathway in Phocoena sinus

Class: Purine metabolism. Proteins placed by automatic annotation (unreviewed entries).

Sub-pathway: AMP from adenine
Step 1 of 1: adenine phosphoribosyltransferase (EC 2.4.2.7). Genes: APRT (A0A8C9BQD9)
  AMP + diphosphate = 5-phospho-alpha-D-ribose 1-diphosphate + adenine [RHEA:16609]

Sub-pathway: AMP from adenosine
Step 1 of 1: adenosine kinase (EC 2.7.1.20). Genes: ADK (A0A8C9CHP5)
  adenosine + ATP = AMP + ADP + H(+) [RHEA:20824]
